Organism: Phocicoccus schoeneichii. Proteins placed by automatic annotation (unreviewed entries).

Sub-pathway: CDP-diacylglycerol from sn-glycerol 3-phosphate
Step 3 of 3: phosphatidate cytidylyltransferase (EC 2.7.7.41). Genes: cdsA_1 (JEOSCH030_01009, A0A6V7RF20)
  a 1,2-diacyl-sn-glycero-3-phosphate + CTP + H(+) = a CDP-1,2-diacyl-sn-glycerol + diphosphate [RHEA:16229]

Pathway: CDP-diacylglycerol biosynthesis (phospholipid metabolism) in Phocicoccus schoeneichii.
